A KEGG organism pathway
Organism: Methylophaga pinxianii (Prokaryotes > Bacteria > other Gammaproteobacteria > Methylophaga)
Genes are placed on KEGG's reference pathway by orthology. The organism may not use every step.

Reaction sequence 1 (genes listed for only part of it)
Step 1: Pyruvate => (R)-2-Methylmalate. Reaction R07399. No gene is listed for this step.
Step 2: (R)-2-Methylmalate <=> 2-Methylmaleate. (R)-2-Methylmalate <=> 2-Methylmaleate + H2O (R03896, EC 4.2.1.35). Catalysed by 3-isopropylmalate/(R)-2-methylmalate dehydratase large subunit: leuC (LGT42_003270); 3-isopropylmalate/(R)-2-methylmalate dehydratase small subunit: leuD (LGT42_007395).
Step 3: 2-Methylmaleate <=> D-erythro-3-Methylmalate. 2-Methylmaleate + H2O <=> D-erythro-3-Methylmalate (R03898, EC 4.2.1.35). Catalysed by 3-isopropylmalate/(R)-2-methylmalate dehydratase large subunit: leuC; 3-isopropylmalate/(R)-2-methylmalate dehydratase small subunit: leuD.
Step 4: D-erythro-3-Methylmalate <=> 2-Oxobutanoate. 2-Oxobutanoate + CO2 + NADH + H+ <=> D-erythro-3-Methylmalate + NAD+ (R00994, EC 1.1.1.85). Catalysed by 3-isopropylmalate dehydrogenase: leuB (LGT42_007400).

Further reactions
* Pyruvate => (S)-2-Acetolactate. (S)-2-Acetolactate + CO2 <=> 2 Pyruvate (R00226, EC 2.2.1.6). Catalysed by acetolactate synthase I/II/III large subunit: LGT42_000920, LGT42_005735, LGT42_008405; acetolactate synthase I/III small subunit: ilvN (LGT42_008410).
* Itaconate <=> Itaconyl-CoA. ATP + Itaconate + CoA <=> ADP + Orthophosphate + Itaconyl-CoA (R02404, EC 6.2.1.5). Catalysed by succinyl-CoA synthetase alpha subunit: sucD (LGT42_011720); succinyl-CoA synthetase beta subunit: sucC (LGT42_011725).

The pathway described above: C5-Branched dibasic acid metabolism - Methylophaga pinxianii
KEGG pathway mpin00660
Class: Metabolism > Carbohydrate metabolism
